Organism: Cellulosilyticum lentocellum DSM 5427. Proteins placed by automatic annotation (unreviewed entries).

Member: glucosamine-1-phosphate N-acetyltransferase (EC 2.3.1.157); UDP-N-acetylglucosamine diphosphorylase (EC 2.7.7.23). Genes: glmU (Clole_1100, F2JS16)
  alpha-D-glucosamine 1-phosphate + acetyl-CoA = N-acetyl-alpha-D-glucosamine 1-phosphate + CoA + H(+) [RHEA:13725]
  N-acetyl-alpha-D-glucosamine 1-phosphate + UTP + H(+) = UDP-N-acetyl-alpha-D-glucosamine + diphosphate [RHEA:13509]

Pathway: LPS lipid A biosynthesis (bacterial outer membrane biogenesis) in Cellulosilyticum lentocellum DSM 5427.
